TRNA-queuosine biosynthesis in Corynebacterium pseudopelargi

Class: tRNA modification. Proteins placed by automatic annotation (unreviewed entries).

Member: tRNA-guanosine(34) preQ1 transglycosylase (EC 2.4.2.29). Genes: tgt (CPPEL_10705, A0A3G6IX46)
  7-aminomethyl-7-carbaguanine + guanosine(34) in tRNA = 7-aminomethyl-7-carbaguanosine(34) in tRNA + guanine [RHEA:24104]
